Protein homeostasis > ubiquitin-proteasome system > ubiquitin-fold protein conjugation > ubiquitin conjugation (ubiquitylation) > ubiquitin-ligase E3 activities > RING-domain E3 ligase activities > RING-v-class E3 ligase
Davidia involucrata, MapMan bin assignment (PLAZA 5.0)

Identifier: 19.2.2.1.4.3.4
Parent bin: Protein homeostasis > ubiquitin-proteasome system > ubiquitin-fold protein conjugation > ubiquitin conjugation (ubiquitylation) > ubiquitin-ligase E3 activities > RING-domain E3 ligase activities

Genes assigned to this bin (18):
Dinv05884, Dinv07058, Dinv09245, Dinv09490, Dinv10088, Dinv16192, Dinv16833, Dinv19963, Dinv27209, Dinv27211, Dinv32754, Dinv33111, Dinv33983, Dinv34154, Dinv37278, Dinv38336, Dinv38713, Dinv44439
